(R,R)-butane-2,3-diol biosynthesis in Komagataeibacter europaeus

Class: Polyol metabolism. Proteins placed by automatic annotation (unreviewed entries).

Sub-pathway: (R,R)-butane-2,3-diol from pyruvate
Step 2 of 3: acetolactate decarboxylase (EC 4.1.1.5). Genes: aldC (U3U9V3), alsD (KOEU_15590, A0A0M0EI24)
  (2S)-2-acetolactate + H(+) = (R)-acetoin + CO2 [RHEA:21580]
